Organism: Pteropus vampyrus. Proteins placed by automatic annotation (unreviewed entries).

Sub-pathway: L-arginine from L-ornithine and carbamoyl phosphate
Step 2 of 3: argininosuccinate synthase (EC 6.3.4.5). Genes: ASS1 (A0A6P3R563)
  L-citrulline + L-aspartate + ATP = 2-(N(omega)-L-arginino)succinate + AMP + diphosphate + H(+) [RHEA:10932]
Step 3 of 3: argininosuccinate lyase (EC 4.3.2.1). Genes: LOC105311409 (A0A6P3RQS9), LOC105296747 (A0A6P6CSK1)
  2-(N(omega)-L-arginino)succinate = fumarate + L-arginine [RHEA:24020]

Pathway: L-arginine biosynthesis (amino-acid biosynthesis) in Pteropus vampyrus.
